Pathway: Folate transport and metabolism - Rodentibacter haemolyticus
KEGG pathway rhae04981
Organism: Rodentibacter haemolyticus (Prokaryotes > Bacteria > other Gammaproteobacteria > Rodentibacter)
Genes are placed on KEGG's reference pathway by orthology. The organism may not use every step.
Only part of this genome's gene assignments is listed here.
Class: Organismal Systems > Digestive system

## Genes
* folA (IHV77_07550): type 3 dihydrofolate reductase [K00287; EC 1.5.1.3]
* metH (IHV77_04705): methionine synthase [K00548; EC 2.1.1.13]
* IHV77_07880: thymidylate synthase [K00560; EC 2.1.1.45]
* IHV77_05410: serine hydroxymethyltransferase [K00600; EC 2.1.2.1]
* IHV77_04730: 5-formyltetrahydrofolate cyclo-ligase [K01934; EC 6.3.3.2]
